Nucleotide Salvage Pathway in Roseiflexus castenholzii DSM 13941
Subsystem of EMBL GEMs Roseiflexus castenholzii DSM 13941, a genome-scale metabolic model of Roseiflexus castenholzii DSM 13941. It holds 91 reactions and 50 genes.
The model file names no subsystems; reactions are grouped by the subsystem or pathway that their identifiers have in BiGG, VMH, KEGG or MetaCyc, so a group may be only a fragment of its pathway.

1. Adenylate kinase, EC 2.7.4.3
   AMP + ATP <=> 2 ADP  (cytosol)
   Genes: WP_012121870.1 or WP_012122460.1

2. Adentylate kinase (GTP), EC 2.7.4.4
   AMP + GTP <=> ADP + GDP  (cytosol)
   Genes: WP_012121870.1 or WP_012122460.1

3. Ap4A synthetase, EC 2.7.7
   2 ATP + H+ => P1,P4-Bis(5'-adenosyl) tetraphosphate + Diphosphate  (cytosol)
   Genes: WP_011997554.1

4. Ap4A hydrolase, EC 3.6.1.41
   P1,P4-Bis(5'-adenosyl) tetraphosphate + H2O => 2 ADP + 2 H+  (cytosol)
   Genes: WP_012120393.1

5. ATP amine hydrolysis (spontaneous), EC 3.5.4.18
   ATP + H+ + H2O => ITP + Ammonium  (cytosol)
   Genes: none (spontaneous)

6. Adentylate kinase (ITP)
   AMP + ITP <=> ADP + IDP  (cytosol)
   Genes: WP_012121870.1 or WP_012122460.1

7. Nucleoside-triphosphatase (ITP), EC 3.6.1.5
   H2O + ITP => H+ + IDP + Phosphate  (cytosol)
   Genes: WP_012120861.1

8. Nucleoside triphosphate pyrophosphorylase (itp), EC 3.6.1.8
   H2O + ITP => H+ + IMP + Diphosphate  (cytosol)
   Genes: WP_012120141.1 or WP_012122514.1

9. 5'-nucleotidase (IMP), EC 3.1.3.5
   H2O + IMP => Inosine + Phosphate  (cytosol)
   Genes: WP_012120833.1

10. Inosine hydrolase, EC 3.2.2.8
   H2O + Inosine => Hypoxanthine + D-Ribose  (cytosol)
   Genes: WP_012121520.1

11. Hypoxanthine dehydrogenase, EC 1.17.1.4
   H2O + Hypoxanthine + Nicotinamide adenine dinucleotide => H+ + Nicotinamide adenine dinucleotide - reduced + Xanthine  (cytosol)
   Genes: WP_012119783.1

12. Purine-nucleoside phosphorylase (Xanthosine), EC 2.4.2.1
   Phosphate + Xanthosine <=> Alpha-D-Ribose 1-phosphate + Xanthine  (cytosol)
   Genes: WP_012120175.1

13. Purine-nucleoside phosphorylase (Adenosine), EC 2.4.2.1
   Adenosine + Phosphate <=> Adenine + Alpha-D-Ribose 1-phosphate  (cytosol)
   Genes: WP_012120175.1

14. Adenine phosphoribosyltransferase, EC 2.4.2.8
   Adenine + 5-Phospho-alpha-D-ribose 1-diphosphate => AMP + Diphosphate  (cytosol)
   Genes: WP_011997868.1

15. Purine-nucleoside phosphorylase (Deoxyadenosine), EC 2.4.2.1
   Deoxyadenosine + Phosphate <=> 2-Deoxy-D-ribose 1-phosphate + Adenine  (cytosol)
   Genes: WP_012120175.1

16. Deoxyuridine phosphorylase, EC 2.4.2.4
   Deoxyuridine + Phosphate <=> 2-Deoxy-D-ribose 1-phosphate + Uracil  (cytosol)
   Genes: WP_012120175.1

17. Purine-nucleoside phosphorylase (Deoxyguanosine), EC 2.4.2.4
   Deoxyguanosine + Phosphate <=> 2-Deoxy-D-ribose 1-phosphate + Guanine  (cytosol)
   Genes: WP_012120175.1

18. Purine-nucleoside phosphorylase (Deoxyinosine), EC 2.4.2.4
   Deoxyinosine + Phosphate <=> 2-Deoxy-D-ribose 1-phosphate + Hypoxanthine  (cytosol)
   Genes: WP_012120175.1

19. Thymidine phosphorylase, EC 2.4.2.4
   Phosphate + Thymidine <=> 2-Deoxy-D-ribose 1-phosphate + Thymine  (cytosol)
   Genes: WP_012120175.1

20. Hypoxanthine phosphoribosyltransferase (Hypoxanthine), EC 2.4.2.8
   Hypoxanthine + 5-Phospho-alpha-D-ribose 1-diphosphate => IMP + Diphosphate  (cytosol)
   Genes: WP_012119411.1

21. Purine-nucleoside phosphorylase (Inosine), EC 2.4.2.15
   Inosine + Phosphate <=> Hypoxanthine + Alpha-D-Ribose 1-phosphate  (cytosol)
   Genes: WP_012120175.1

22. Purine-nucleoside phosphorylase (Guanosine), EC 2.4.2.15
   Guanosine + Phosphate <=> Guanine + Alpha-D-Ribose 1-phosphate  (cytosol)
   Genes: WP_012120175.1

23. Guanine phosphoribosyltransferase, EC 2.4.2.8
   Guanine + 5-Phospho-alpha-D-ribose 1-diphosphate => GMP + Diphosphate  (cytosol)
   Genes: WP_011997868.1 or WP_012119411.1

24. Guanylate kinase (GMP:ATP), EC 2.7.4.8
   ATP + GMP <=> ADP + GDP  (cytosol)
   Genes: WP_012122734.1

25. 5'-nucleotidase (GMP), EC 3.1.3.5
   GMP + H2O => Guanosine + Phosphate  (cytosol)
   Genes: WP_012119753.1

26. Pyrimidine-nucleoside phosphorylase (uracil), EC 2.4.2.3
   Phosphate + Uridine <=> Alpha-D-Ribose 1-phosphate + Uracil  (cytosol)
   Genes: WP_012120840.1

27. Uracil phosphoribosyltransferase, EC 2.4.2.9
   5-Phospho-alpha-D-ribose 1-diphosphate + Uracil => Diphosphate + UMP  (cytosol)
   Genes: WP_012120937.1 or WP_012122523.1

28. 5'-nucleotidase (UMP), EC 3.1.3.5
   H2O + UMP => Phosphate + Uridine  (cytosol)
   Genes: WP_012119753.1 or WP_012120833.1 or WP_012122448.1 or WP_041331264.1

29. UMP kinase, EC 2.7.4.4
   ATP + UMP <=> ADP + UDP  (cytosol)
   Genes: WP_012119408.1 or WP_012122383.1

30. Xanthine dehydrogenase, EC 1.17.1.4
   H2O + Nicotinamide adenine dinucleotide + Xanthine => H+ + Nicotinamide adenine dinucleotide - reduced + Urate  (cytosol)
   Genes: WP_012119783.1

31. Cytosine deaminase, EC 3.5.4.1
   Cytosine + H+ + H2O => Ammonium + Uracil  (cytosol)

32. Cytidylate kinase (CMP), EC 2.7.4.25
   ATP + CMP <=> ADP + CDP  (cytosol)
   Genes: WP_012119408.1

33. Nucleoside-diphosphate kinase (ATP:CDP), EC 2.7.4.6
   ATP + CDP <=> ADP + CTP  (cytosol)
   Genes: WP_011997578.1

34. Nucleoside-triphosphatase (CTP), EC 3.6.1.5
   CTP + H2O => CDP + H+ + Phosphate  (cytosol)
   Genes: WP_012120861.1

35. Pyruvate kinase(4), EC 2.7.1.40
   CDP + H+ + Phosphoenolpyruvate => CTP + Pyruvate  (cytosol)
   Genes: WP_012120211.1

36. Nucleoside triphosphate pyrophosphorylase (ctp), EC 3.6.1.8
   CTP + H2O => CMP + H+ + Diphosphate  (cytosol)
   Genes: WP_012120141.1

37. Ribonucleoside-diphosphate reductase (CDP), EC 1.17.4.1
   CDP + Reduced thioredoxin => DCDP + H2O + Oxidized thioredoxin  (cytosol)
   Genes: WP_012121031.1 or WP_012122558.1

38. Cytidylate kinase (dCMP), EC 2.7.4.25
   ATP + DCMP <=> ADP + DCDP  (cytosol)
   Genes: WP_012119408.1

39. Nucleoside-diphosphate kinase (ATP:dCDP), EC 2.7.4.6
   ATP + DCDP <=> ADP + DCTP  (cytosol)
   Genes: WP_011997578.1

40. DCTP deaminase, EC 3.5.4.13
   DCTP + H+ + H2O => DUTP + Ammonium  (cytosol)
   Genes: WP_011997966.1

41. Nucleoside-diphosphate kinase (ATP:dUDP), EC 2.7.4.6
   ATP + DUDP <=> ADP + DUTP  (cytosol)
   Genes: WP_011997578.1

42. Nucleoside triphosphate pyrophosphorylase (dctp), EC 3.6.1.65
   DCTP + H2O => DCMP + H+ + Diphosphate  (cytosol)
   Genes: WP_012120141.1

43. 5'-nucleotidase (dCMP), EC 3.1.3.89
   DCMP + H2O => Deoxycytidine + Phosphate  (cytosol)
   Genes: WP_012119753.1 or WP_012120833.1

44. Deoxycytidine deaminase, EC 3.5.4.5
   Deoxycytidine + H+ + H2O => Deoxyuridine + Ammonium  (cytosol)
   Genes: WP_012119290.1

45. Deoxyuridine kinase (ATP:Deoxyuridine), EC 2.7.1.21
   ATP + Deoxyuridine => ADP + DUMP + H+  (cytosol)
   Genes: WP_012119609.1

46. 5'-nucleotidase (dUMP), EC 3.1.3.89
   DUMP + H2O => Deoxyuridine + Phosphate  (cytosol)
   Genes: WP_012119753.1 or WP_012120833.1 or WP_012122448.1 or WP_041331264.1

47. Thymidylate synthase, EC 2.1.1.45
   DUMP + 5,10-Methylenetetrahydrofolate => 7,8-Dihydrofolate + DTMP  (cytosol)
   Genes: WP_012120447.1

48. DTMP kinase, EC 2.7.4.9
   ATP + DTMP <=> ADP + DTDP  (cytosol)
   Genes: WP_012122183.1

49. Nucleoside-diphosphate kinase (ATP:dTDP), EC 2.7.4.6
   ATP + DTDP <=> ADP + DTTP  (cytosol)
   Genes: WP_011997578.1

50. Nucleoside triphosphate pyrophosphorylase (dttp), EC 3.6.1.19
   DTTP + H2O => DTMP + H+ + Diphosphate  (cytosol)
   Genes: WP_012120141.1

51. 5'-nucleotidase (dTMP), EC 3.1.3.89
   DTMP + H2O => Phosphate + Thymidine  (cytosol)
   Genes: WP_012119753.1 or WP_012120833.1 or WP_012122448.1 or WP_041331264.1

52. Thymidine kinase (ATP:thymidine), EC 2.7.1.21
   ATP + Thymidine => ADP + DTMP + H+  (cytosol)
   Genes: WP_012119609.1

53. Uridylate kinase (dUMP), EC 2.7.4.9
   ATP + DUMP <=> ADP + DUDP  (cytosol)
   Genes: WP_012119408.1 or WP_012122183.1 or WP_012122383.1

54. Diguanylate cyclase
   2 GTP => 2 Diphosphate + Cyclic diguanosine monophosphate  (cytosol)
   Genes: WP_012119294.1 or WP_012119690.1 or WP_012119723.1 or WP_012120026.1 or WP_012120879.1 or WP_012121245.1 or WP_012121613.1 or WP_012121614.1 or WP_012122143.1 or WP_012122294.1

55. GTP diphosphohydrolase, EC 3.6.1.5
   GTP + 2 H2O => GMP + 2 H+ + 2 Phosphate  (cytosol)
   Genes: WP_012119515.1

56. GTP amine hydrolysis (spontaneous)
   GTP + H+ + H2O => Ammonium + XTP  (cytosol)
   Genes: none (spontaneous)

57. Nucleoside triphosphate pyrophosphorylase (xtp), EC 3.6.1.66
   H2O + XTP => H+ + Diphosphate + Xanthosine 5'-phosphate  (cytosol)
   Genes: WP_012122514.1

58. 5'-nucleotidase (XMP), EC 3.1.3.5
   H2O + Xanthosine 5'-phosphate => Phosphate + Xanthosine  (cytosol)
   Genes: WP_012119753.1 or WP_012120833.1

59. Xanthosine hydrolase, EC 3.2.2.1
   H2O + Xanthosine => D-Ribose + Xanthine  (cytosol)
   Genes: WP_012121520.1

60. Linear diguanylate phosphodiesterase
   H2O + 5-Phosphoguanylyl(3->5)guanosine => 2 GMP + H+  (cytosol)

61. Nucleoside-diphosphate kinase (ATP:GDP), EC 2.7.4.6
   ATP + GDP <=> ADP + GTP  (cytosol)
   Genes: WP_011997578.1

62. Nucleoside-diphosphate kinase (ATP:UDP), EC 2.7.4.6
   ATP + UDP <=> ADP + UTP  (cytosol)
   Genes: WP_011997578.1

63. Nucleoside triphosphate pyrophosphorylase (utp), EC 3.6.1.8
   H2O + UTP => H+ + Diphosphate + UMP  (cytosol)
   Genes: WP_012120141.1

64. Ribonucleoside-triphosphate reductase (UTP) (flavodoxin)
   UTP + Flavodoxin (reduced) - obsolete => DUTP + H2O + Flavodoxin (oxidized) - obsolete  (cytosol)

65. Nicotinate-nucleotide adenylyltransferase, EC 2.7.7.18
   ATP + H+ + Nicotinate D-ribonucleotide <=> Deamino-NAD+ + Diphosphate  (cytosol)
   Genes: WP_012120017.1 or WP_012121840.1

66. 5'-nucleotidase (CMP), EC 3.1.3.91
   CMP + H2O => Cytidine + Phosphate  (cytosol)
   Genes: WP_012119753.1 or WP_012120833.1

67. Cytidine deaminase, EC 3.5.4.5
   Cytidine + H+ + H2O => Ammonium + Uridine  (cytosol)
   Genes: WP_012119290.1

68. 5'-nucleotidase (AMP), EC 3.1.3.5
   AMP + H2O => Adenosine + Phosphate  (cytosol)
   Genes: WP_012119753.1 or WP_012120833.1

69. Adenosine deaminase, EC 3.5.4.4
   Adenosine + H+ + H2O => Inosine + Ammonium  (cytosol)
   Genes: WP_085979080.1

70. Adenosine kinase, EC 2.7.1.74
   Adenosine + ATP => ADP + AMP + H+  (cytosol)
   Genes: WP_011997575.1 or WP_011997698.1 or WP_012122460.1

71. Nucleoside-triphosphatase (GTP), EC 3.6.5.6
   GTP + H2O => GDP + H+ + Phosphate  (cytosol)
   Genes: WP_012120861.1

72. Nucleoside triphosphate pyrophosphorylase (gtp), EC 3.6.1.8
   GTP + H2O => GMP + H+ + Diphosphate  (cytosol)
   Genes: WP_012119231.1 or WP_012120141.1

73. Nucleoside triphosphate pyrophosphorylase (atp), EC 3.6.1.8
   ATP + H2O => AMP + H+ + Diphosphate  (cytosol)
   Genes: WP_012120141.1

74. Pyruvate kinase(2), EC 2.7.1.40
   H+ + Phosphoenolpyruvate + UDP => Pyruvate + UTP  (cytosol)
   Genes: WP_012120211.1

75. Pyruvate kinase(3), EC 2.7.1.40
   GDP + H+ + Phosphoenolpyruvate => GTP + Pyruvate  (cytosol)
   Genes: WP_012120211.1

76. Ribonucleoside-diphosphate reductase (ADP), EC 1.17.4.1
   ADP + Reduced thioredoxin => DADP + H2O + Oxidized thioredoxin  (cytosol)
   Genes: WP_012121031.1 or WP_012122558.1

77. Deoxyadenylate kinase, EC 2.7.4.3
   ATP + DAMP <=> ADP + DADP  (cytosol)
   Genes: WP_012121870.1 or WP_012122460.1 or WP_012122571.1

78. Nucleoside-diphosphate kinase (ATP:dADP), EC 2.7.4.6
   ATP + DADP <=> ADP + DATP  (cytosol)
   Genes: WP_011997578.1

79. DATP amine hydrolysis (spontaneous)
   DATP + H+ + H2O => DITP + Ammonium  (cytosol)
   Genes: none (spontaneous)

80. Nucleoside triphosphate pyrophosphorylase (ditp), EC 3.6.1.66
   DITP + H2O => DIMP + H+ + Diphosphate  (cytosol)
   Genes: WP_012120141.1 or WP_012122514.1

81. 5'-nucleotidase (dIMP)
   DIMP + H2O => Deoxyinosine + Phosphate  (cytosol)

82. Nucleoside triphosphate pyrophosphorylase (datp), EC 3.6.1.19
   DATP + H2O => DAMP + H+ + Diphosphate  (cytosol)
   Genes: WP_012120141.1

83. 5'-nucleotidase (dAMP), EC 3.1.3.89
   DAMP + H2O => Deoxyadenosine + Phosphate  (cytosol)
   Genes: WP_012119753.1 or WP_012120833.1

84. Deoxyadenosine deaminase, EC 3.5.4.4
   Deoxyadenosine + H+ + H2O => Deoxyinosine + Ammonium  (cytosol)
   Genes: WP_085979080.1

85. Ribonucleoside-diphosphate reductase (GDP), EC 1.17.4.1
   GDP + Reduced thioredoxin => DGDP + H2O + Oxidized thioredoxin  (cytosol)
   Genes: WP_012121031.1 or WP_012122558.1

86. Deoxyguanylate kinase (dGMP:ATP), EC 2.7.4.8
   ATP + DGMP <=> ADP + DGDP  (cytosol)
   Genes: WP_012122734.1

87. Nucleoside-diphosphate kinase (ATP:dGDP), EC 2.7.4.6
   ATP + DGDP <=> ADP + DGTP  (cytosol)
   Genes: WP_011997578.1

88. Nucleoside triphosphate pyrophosphorylase (dgtp), EC 3.6.1.19
   DGTP + H2O => DGMP + H+ + Diphosphate  (cytosol)
   Genes: WP_012119231.1 or WP_012120141.1

89. 5'-nucleotidase (dGMP), EC 3.1.3.89
   DGMP + H2O => Deoxyguanosine + Phosphate  (cytosol)
   Genes: WP_012119753.1 or WP_012120833.1

90. Nucleoside triphosphate tripolyhydrolase, EC 3.1.5.1
   DGTP + H2O => Deoxyguanosine + Inorganic triphosphate  (cytosol)
   Genes: WP_011997792.1

91. Ribonucleoside-diphosphate reductase (UDP), EC 1.17.4.1
   Reduced thioredoxin + UDP => DUDP + H2O + Oxidized thioredoxin  (cytosol)
   Genes: WP_012121031.1 or WP_012122558.1

Genes: WP_085979080.1, WP_012121870.1, WP_012122460.1, WP_011997575.1, WP_011997698.1, WP_011997868.1, WP_012120393.1, WP_011997554.1, WP_012119290.1, WP_012119408.1, WP_012122571.1, WP_011997966.1, WP_012122734.1, WP_012119294.1, WP_012119690.1, WP_012119723.1, WP_012120026.1, WP_012120879.1, WP_012121245.1, WP_012121613.1, WP_012121614.1, WP_012122143.1, WP_012122294.1, WP_012122183.1, WP_012119609.1, WP_012120175.1, WP_012119515.1, WP_012119411.1, WP_012119783.1, WP_012121520.1, WP_011997578.1, WP_012120017.1, WP_012121840.1, WP_012119753.1, WP_012120833.1, WP_012122448.1, WP_041331264.1, WP_012120861.1, WP_012119231.1, WP_012120141.1, WP_012122514.1, WP_011997792.1, WP_012120211.1, WP_012120840.1, WP_012121031.1, WP_012122558.1, WP_012120447.1, WP_012122383.1, WP_012120937.1, WP_012122523.1